Pyridoxine 5'-phosphate biosynthesis in Enterobius vermicularis

Class: Cofactor biosynthesis. Proteins placed by automatic annotation (unreviewed entries).

Sub-pathway: pyridoxine 5'-phosphate from D-erythrose 4-phosphate
Step 3 of 5: phosphoserine transaminase (EC 2.6.1.52). Genes: EVEC_LOCUS7756 (A0A0N4VCH6)
  O-phospho-L-serine + 2-oxoglutarate = 3-phosphooxypyruvate + L-glutamate [RHEA:14329]
  4-(phosphooxy)-L-threonine + 2-oxoglutarate = (R)-3-hydroxy-2-oxo-4-phosphooxybutanoate + L-glutamate [RHEA:16573]
